Isopentenyl diphosphate biosynthesis via mevalonate pathway in Oceanobacillus oncorhynchi

Class: Isoprenoid biosynthesis. Proteins placed by automatic annotation (unreviewed entries).

Other members. Genes: BN997_01562 (A0A0A1MF48), galK_1 (BN997_01560, A0A0A1MRS9)
